Carbon fixation pathways in prokaryotes in Delftia sp. (strain Cs1-4)
Subsystem of Path2Models BMID000000141343, a genome-scale metabolic model of Delftia sp. (strain Cs1-4). It holds 35 reactions and 132 genes.
The model assigns no subsystems; reactions are grouped by the KEGG pathway of their KEGG reaction, so a group may be only a fragment of its pathway. Arrows are two-way because the pipeline did not curate directions.

1. Succinate:CoA ligase (ADP-forming) (MNXR4958_i), EC 6.2.1.4, 6.2.1.5
   ADP + phosphate + succinyl-CoA(5-) <-> CoA + succinate(2-) + ATP  (intracellular)
   Genes: DelCs14_5657 or DelCs14_5658
   KEGG R00405

2. Succinate:(acceptor) oxidoreductase (MNXR55430_i), EC 1.3.5.1, 1.3.99.1
   H(+) + succinate(2-) + FAD <-> H(+) + FADH2 + fumarate(2-)  (intracellular)
   Genes: DelCs14_4232 or DelCs14_4233 or DelCs14_4234 or DelCs14_4235
   KEGG R00408

3. (S)-malate hydro-lyase (fumarate-forming) (MNXR2338_i), EC 4.2.1.2
   H2O + fumarate(2-) <-> (S)-malate  (intracellular)
   Genes: DelCs14_4020 or DelCs14_4021 or MetaCyc_GH2F_4082_MONOMER or MetaCyc_GH2F_4083_MONOMER or MetaCyc_GH2F_5177_MONOMER
   KEGG R01082

4. (S)-malate:NAD+ oxidoreductase (MNXR3464_i), EC 1.1.1.299, 1.1.1.37, 1.1.1.38
   H(+) + NADH(2-) + oxaloacetate <-> NAD(+) + (S)-malate  (intracellular)
   Genes: DelCs14_4230 or MetaCyc_GH2F_3633_MONOMER
   KEGG R00342

5. succinyl-CoA:malate CoA-transferase (MNXR14596_i), EC 2.8.3.-
   succinyl-CoA(5-) + (S)-malate <-> (S)-malyl-CoA + succinate(2-)  (intracellular)
   Genes: DelCs14_5657 or DelCs14_5658
   KEGG R00406

6. (3S)-3-carboxy-3-hydroxypropanoyl-CoA glyoxylate-lyase (acetyl-CoA-forming) (MNXR7109_i), EC 4.1.3.24
   acetyl-CoA(4-) + glyoxylate <-> (S)-malyl-CoA  (intracellular)
   Genes: MetaCyc_GH2F_1654_MONOMER
   KEGG R00473

7. (S)-3-Hydroxybutanoyl-CoA:NAD+ oxidoreductase (MNXR2899_i), EC 1.1.1.157, 1.1.1.211, 1.1.1.35
   H(+) + NADH(2-) + acetoacetyl-CoA(4-) <-> (S)-3-hydroxybutanoyl-CoA(4-) + NAD(+)  (intracellular)
   Genes: DelCs14_3456 or DelCs14_5119 or DelCs14_5174 or DelCs14_0626 or DelCs14_3481 or DelCs14_5318
   KEGG R01975

8. (S)-3-Hydroxybutanoyl-CoA hydro-lyase (MNXR1863_i), EC 4.2.1.-, 4.2.1.116, 4.2.1.17, 4.2.1.55
   H2O + crotonoyl-CoA(4-) <-> (S)-3-hydroxybutanoyl-CoA(4-)  (intracellular)
   Genes: DelCs14_5001 or MetaCyc_GH2F_89_MONOMER or MetaCyc_GH2F_197_MONOMER or MetaCyc_GH2F_519_MONOMER or MetaCyc_GH2F_637_MONOMER or MetaCyc_GH2F_1753_MONOMER or MetaCyc_GH2F_2057_MONOMER or MetaCyc_GH2F_2064_MONOMER or MetaCyc_GH2F_2381_MONOMER or MetaCyc_GH2F_3100_MONOMER or MetaCyc_GH2F_3774_MONOMER or MetaCyc_GH2F_3777_MONOMER or MetaCyc_GH2F_4051_MONOMER or MetaCyc_GH2F_4061_MONOMER or MetaCyc_GH2F_4343_MONOMER or MetaCyc_GH2F_4961_MONOMER or MetaCyc_GH2F_5081_MONOMER or MetaCyc_GH2F_5197_MONOMER or MetaCyc_GH2F_5252_MONOMER or MetaCyc_GH2F_5401_MONOMER or MetaCyc_GH2F_5816_MONOMER
   KEGG R03026

9. 5-methyltetrahydrofolate:NAD+ oxidoreductase (MNXR3644_i), EC 1.5.1.20
   H(+) + NADH(2-) + (6R)-5,10-methylenetetrahydrofolate <-> 5-methyltetrahydrofolate(2-) + NAD(+)  (intracellular)
   Genes: DelCs14_0679 or MetaCyc_GH2F_696_MONOMER
   KEGG R07168

10. isocitrate hydro-lyase (cis-aconitate-forming) (MNXR30609_i), EC 4.2.1.3
   H2O + cis-aconitate(3-) <-> isocitrate(3-)  (intracellular)
   Genes: DelCs14_0738 or DelCs14_2257 or DelCs14_3212 or DelCs14_4221 or DelCs14_4226
   KEGG R01900

11. Isocitrate:NADP+ oxidoreductase (decarboxylating) (MNXR31729_i), EC 1.1.1.42
   CO(2) + 2-oxoglutarate + NADPH <-> NADP(+) + isocitrate(3-)  (intracellular)
   Genes: DelCs14_3142 or DelCs14_3158
   KEGG R00267

12. 3-oxopropanoate:NADP+ oxidoreductase (CoA-malonylating) (MNXR8994_i), EC 1.2.1.-, 1.2.1.18, 1.2.1.75
   H(+) + malonyl-CoA(5-) + NADPH <-> CoA + 3-oxopropanoate + NADP(+)  (intracellular)
   Genes: DelCs14_5544
   KEGG R00740

13. 5,10-methylenetetrahydrofolate:NADP+ oxidoreductase (MNXR3642_i), EC 1.5.1.5
   (6R)-5,10-methylenetetrahydrofolate + NADP(+) <-> (6R)-5,10-methenyltetrahydrofolate + NADPH  (intracellular)
   Genes: DelCs14_2816 or MetaCyc_GH2F_2868_MONOMER
   KEGG R01220

14. 5,10-Methenyltetrahydrofolate 5-hydrolase (decyclizing) (MNXR3641_i), EC 3.5.4.9, 6.3.4.3
   H2O + (6R)-5,10-methenyltetrahydrofolate <-> H(+) + 10-formyltetrahydrofolate(2-)  (intracellular)
   Genes: DelCs14_2816 or MetaCyc_GH2F_2868_MONOMER
   KEGG R01655

15. Formate:tetrahydrofolate ligase (ADP-forming) (MNXR2319_i), EC 3.5.4.9, 6.3.4.3
   ATP + formate + (6S)-5,6,7,8-tetrahydrofolate <-> 10-formyltetrahydrofolate(2-) + ADP + phosphate  (intracellular)
   Genes: DelCs14_1239 or DelCs14_1363 or DelCs14_4969
   KEGG R00943

16. formate:NADP+ oxidoreductase (MNXR6148_i), EC 1.2.1.2, 1.2.1.43
   formate + NADP(+) <-> CO(2) + NADPH  (intracellular)
   Genes: DelCs14_3330 or DelCs14_3331 or DelCs14_3332 or DelCs14_3333 or DelCs14_4778 or DelCs14_4779 or MetaCyc_GH2F_3384_MONOMER or MetaCyc_GH2F_3385_MONOMER or MetaCyc_GH2F_4858_MONOMER
   KEGG R00134

17. phosphate:oxaloacetate carboxy-lyase (adding phosphate;phosphoenolpyruvate-forming) (MNXR4381_i), EC 4.1.1.31
   H(+) + oxaloacetate + phosphate <-> CO(2) + H2O + phosphoenolpyruvate  (intracellular)
   Genes: DelCs14_4455 or DelCs14_0116
   KEGG R00345

18. carbon-monoxide,water:ferredoxin oxidoreductase (MNXR8397_i), EC 1.2.7.4
   CO(2) + reduced ferredoxin <-> oxidized ferredoxin + H2O + carbon monoxide(1+)  (intracellular)
   Genes: DelCs14_2872 or DelCs14_2873 or DelCs14_4437 or DelCs14_4439
   KEGG R07157

19. pyruvate:ferredoxin 2-oxidoreductase (CoA-acetylating) (MNXR56605_i), EC 1.2.7.-, 1.2.7.1
   H(+) + CO(2) + reduced ferredoxin + acetyl-CoA(4-) <-> CoA + oxidized ferredoxin + pyruvate  (intracellular)
   Genes: DelCs14_2782 or DelCs14_2819 or DelCs14_2820 or DelCs14_2821 or DelCs14_3326 or DelCs14_4164 or MetaCyc_GH2F_3778_MONOMER or MetaCyc_GH2F_5774_MONOMER
   KEGG R01196

20. 2-oxoglutarate:ferredoxin oxidoreductase (decarboxylating) (MNXR3972_i), EC 1.2.7.3
   2 H(+) + CO(2) + 2 reduced ferredoxin + succinyl-CoA(5-) <-> CoA + 2 oxidized ferredoxin + 2-oxoglutarate  (intracellular)
   Genes: DelCs14_2782 or DelCs14_2821 or DelCs14_3326 or DelCs14_3327 or DelCs14_3328
   KEGG R01197

21. ATP:pyruvate,water phosphotransferase (MNXR4414_i), EC 2.7.9.2
   H2O + pyruvate + ATP <-> 2 H(+) + AMP + phosphoenolpyruvate + phosphate  (intracellular)
   Genes: DelCs14_1548 or DelCs14_5596 or MetaCyc_GH2F_1573_MONOMER
   KEGG R00199

22. Pyruvate:carbon-dioxide ligase (ADP-forming) (MNXR4112_i), EC 6.4.1.1
   pyruvate + ATP + bicarbonate <-> H(+) + oxaloacetate + ADP + phosphate  (intracellular)
   Genes: MetaCyc_GH2F_891_MONOMER or MetaCyc_GH2F_5506_MONOMER
   KEGG R00344

23. acetyl-CoA:oxaloacetate C-acetyltransferase [(pro-S)-carboxymethyl-forming, ADP-phosphorylating] (MNXR389_i), EC 2.3.3.8, 4.1.3.6
   CoA + citrate + ATP <-> acetyl-CoA(4-) + oxaloacetate + ADP + phosphate  (intracellular)
   Genes: DelCs14_1943 or DelCs14_4237 or DelCs14_5736 or DelCs14_0205 or DelCs14_1629 or DelCs14_1639 or DelCs14_3308 or DelCs14_4228
   KEGG R00352

24. Acetate:CoA ligase (AMP-forming) (MNXR453_i), EC 6.2.1.1
   diphosphate(3-) + AMP + acetyl-CoA(4-) <-> CoA + acetate + ATP  (intracellular)
   Genes: DelCs14_4005 or DelCs14_4879 or MetaCyc_GH2F_4067_MONOMER or MetaCyc_GH2F_4958_MONOMER
   KEGG R00235

25. ATP:acetate phosphotransferase (MNXR390_i), EC 2.7.2.1, 2.7.2.15
   acetyl phosphate(2-) + ADP <-> acetate + ATP  (intracellular)
   Genes: DelCs14_5783 or MetaCyc_GH2F_5866_MONOMER
   KEGG R00315

26. Acetyl-CoA:acetyl-CoA C-acetyltransferase (MNXR341_i), EC 2.3.1.16, 2.3.1.9
   CoA + acetoacetyl-CoA(4-) <-> 2 acetyl-CoA(4-)  (intracellular)
   Genes: DelCs14_0027 or DelCs14_0195 or DelCs14_0604 or DelCs14_2037 or DelCs14_2207 or DelCs14_3198 or DelCs14_3455 or DelCs14_3717 or DelCs14_5118
   KEGG R00238

27. acetyl-CoA:phosphate acetyltransferase (MNXR4502_i), EC 2.3.1.8
   CoA + acetyl phosphate(2-) <-> acetyl-CoA(4-) + phosphate  (intracellular)
   Genes: DelCs14_4710 or DelCs14_5782 or MetaCyc_GH2F_856_MONOMER or MetaCyc_GH2F_5865_MONOMER
   KEGG R00230

28. Acetyl-CoA:carbon-dioxide ligase (ADP-forming) (MNXR358_i), EC 6.4.1.2
   H(+) + malonyl-CoA(5-) + ADP + phosphate <-> acetyl-CoA(4-) + ATP + bicarbonate  (intracellular)
   Genes: DelCs14_0008 or DelCs14_1370 or DelCs14_4151 or DelCs14_5036 or DelCs14_5037 or DelCs14_5424 or DelCs14_0874
   KEGG R00742

29. Propanoyl-CoA:carbon-dioxide ligase (ADP-forming) (MNXR4384_i), EC 6.4.1.3
   H(+) + (S)-methylmalonyl-CoA(5-) + ADP + phosphate <-> ATP + bicarbonate + propionyl-CoA(4-)  (intracellular)
   Genes: DelCs14_3062 or DelCs14_3063
   KEGG R01859

30. (3S)-citryl-CoA oxaloacetate-lyase (acetyl-CoA-forming) (MNXR7118_i), EC 4.1.3.34
   acetyl-CoA(4-) + oxaloacetate <-> (3S)-citryl-CoA(6-)  (intracellular)
   Genes: MetaCyc_GH2F_1654_MONOMER or MetaCyc_GH2F_1664_MONOMER or MetaCyc_GH2F_3360_MONOMER
   KEGG R00354

31. citrate hydro-lyase (cis-aconitate-forming) (MNXR443_i), EC 4.2.1.3, 4.2.1.4
   H2O + cis-aconitate(3-) <-> citrate  (intracellular)
   Genes: DelCs14_0738 or DelCs14_2257 or DelCs14_3212 or DelCs14_4221 or DelCs14_4226 or MetaCyc_GH2F_755_MONOMER or MetaCyc_GH2F_2304_MONOMER or MetaCyc_GH2F_3264_MONOMER or MetaCyc_GH2F_4295_MONOMER or MetaCyc_GH2F_4300_MONOMER
   KEGG R01325

32. (R)-Methylmalonyl-CoA CoA-carbonylmutase (MNXR3604_i), EC 5.4.99.2
   succinyl-CoA(5-) <-> (R)-methylmalonyl-CoA(5-)  (intracellular)
   Genes: DelCs14_3065
   KEGG R00833

33. 3-Hydroxypropionyl-CoA hydro-lyase (MNXR4458_i), EC 4.2.1.116, 4.2.1.17
   H2O + acryloyl-CoA(4-) <-> 3-hydroxypropanoyl-CoA(4-)  (intracellular)
   Genes: DelCs14_5001 or MetaCyc_GH2F_5081_MONOMER
   KEGG R03045

34. (3S)-citramalyl-CoA hydro-lyase (mesaconyl-C4-CoA-forming) (MNXR61082_i)
   (3S)-citramalyl-CoA(5-) <-> mesaconyl-C4-CoA + H2O  (intracellular)
   Genes: DelCs14_0200
   KEGG R09282

35. Vinylacetyl-CoA delta3-delta2-isomerase (MNXR6253_i), EC 5.3.3.3
   crotonoyl-CoA(4-) <-> vinylacetyl-CoA(4-)  (intracellular)
   Genes: MetaCyc_GH2F_3758_MONOMER
   KEGG R03031